One subsystem of EMBL GEMs Jeotgalibaca dankookensis EX 07, a genome-scale metabolic model of Jeotgalibaca dankookensis EX 07: 11 reactions and 9 genes.
The model file names no subsystems; reactions are grouped by the subsystem or pathway that their identifiers have in BiGG, VMH, KEGG or MetaCyc, so a group may be only a fragment of its pathway.

- ATP [cytosol] + H2O [cytosol] + Calcium [extracellular space] -> ADP [cytosol] + Calcium [cytosol] + H+ [cytosol] + Phosphate [cytosol]. Calcium transport via ABC system (EC 3.6.3.8), encoded by WP_062472335.1.
- Glycerol 3-phosphate + Ubiquinone-8 -> Dihydroxyacetone phosphate + Ubiquinol-8 in the cytosol. Glycerol-3-phosphate dehydrogenase (ubiquinone-8), encoded by WP_062468511.1.
- Glycerol 3-phosphate + Menaquinone 8 -> Dihydroxyacetone phosphate + Menaquinol 8 in the cytosol. Glycerol-3-phosphate dehydrogenase (menaquinone-8), encoded by WP_062468511.1.
- H+ + Menaquinone 8 + NADH -> Menaquinol 8 + NAD+ in the cytosol. NADH dehydrogenase (menaquinone-8 & 0 protons), encoded by WP_062471028.1.
- H+ + NADPH + Ubiquinone-8 -> NADP+ + Ubiquinol-8 in the cytosol. NADPH Quinone Reductase (Ubiquinone-8), encoded by WP_062467771.1.
- H+ + Menaquinone 8 + NADPH -> Menaquinol 8 + NADP+ in the cytosol. NADPH Quinone Reductase (Menaquinone-8), encoded by WP_062471028.1.
- H2O + Pyruvate + Ubiquinone-8 -> Acetate + CO2 + Ubiquinol-8 in the cytosol. Pyruvate oxidase, encoded by WP_062470207.1.
- H+ + NADPH + Ubiquinone -> NADP+ + Ubiquinol in the cytosol. QRr, encoded by WP_062470099.1.
- H+ + NADPH + Oxidized thioredoxin -> NADP+ + Reduced thioredoxin in the cytosol. Thioredoxin reductase (NADPH) (EC 1.8.1.9), encoded by WP_062468188.1 or WP_062470285.1 or WP_077795697.1.
- 2-Demethylmenaquinone 8 + Glycerol 3-phosphate -> 2-Demethylmenaquinol 8 + Dihydroxyacetone phosphate in the cytosol. Glycerol-3-phosphate dehydrogenase (demethylmenaquinone-8) (EC 1.1.99.5), encoded by WP_062468511.1.
- 2-Demethylmenaquinol 8 [cytosol] + H+ [extracellular space] + Trimethylamine N-oxide [extracellular space] -> 2-Demethylmenaquinone 8 [cytosol] + H2O [extracellular space] + Trimethylamine [extracellular space]. Trimethylamine N-oxide reductase (demethylmenaquinol 8), no gene assigned.

Subsystem: Oxidative Phosphorylation